Organism: Insolitispirillum peregrinum. Proteins placed by automatic annotation (unreviewed entries).

Other members. Genes: acpP (SAMN05421779_103323, A0A1N7LH04)

Pathway: KDO(2)-lipid A biosynthesis (glycolipid biosynthesis) in Insolitispirillum peregrinum.
